Adenosylcobalamin biosynthesis in Fluviispira multicolorata

Class: Cofactor biosynthesis. Proteins placed by automatic annotation (unreviewed entries).

Sub-pathway: adenosylcobalamin from cob(II)yrinate a,c-diamide
Step 2 of 7: corrinoid adenosyltransferase (EC 2.5.1.17). Genes: GCL57_07985 (A0A833JDR8)
  2 cob(II)yrinate a,c diamide + reduced [electron-transfer flavoprotein] + 2 ATP = 2 adenosylcob(III)yrinate a,c-diamide + 2 triphosphate + oxidized [electron-transfer flavoprotein] + 3 H(+) [RHEA:11528]
  2 cob(II)alamin + reduced [electron-transfer flavoprotein] + 2 ATP = 2 adenosylcob(III)alamin + 2 triphosphate + oxidized [electron-transfer flavoprotein] + 3 H(+) [RHEA:28671]
Step 5 of 7: adenosylcobinamide-phosphate guanylyltransferase (EC 2.7.7.62); adenosylcobinamide kinase (EC 2.7.1.156). Genes: GCL57_05235 (A0A833JDU5)
  adenosylcob(III)inamide phosphate + GTP + H(+) = adenosylcob(III)inamide-GDP + diphosphate [RHEA:22712]
  adenosylcob(III)inamide + GTP = adenosylcob(III)inamide phosphate + GDP + H(+) [RHEA:15765]
  adenosylcob(III)inamide + ATP = adenosylcob(III)inamide phosphate + ADP + H(+) [RHEA:15769]
